MapMan bin: Amino acid metabolism > biosynthesis > aspartate family > aspartate-derived amino acids > lysine > diaminopimelate decarboxylase
Species: Chlamydomonas reinhardtii
Database: MapMan bin assignment (PLAZA 5.0)
Identifier: 4.1.2.2.3.5
Parent bin: Amino acid metabolism > biosynthesis > aspartate family > aspartate-derived amino acids > lysine

Genes assigned to this bin (1):
- CHLRE_01g050100v5 (uncharacterized protein)
